Organism: Sphingomonas trueperi. Proteins placed by automatic annotation (unreviewed entries).

Sub-pathway: L-kynurenine from L-tryptophan
Step 1 of 2: tryptophan 2,3-dioxygenase (EC 1.13.11.11). Genes: kynA (GGR89_000236, A0A7X6BAJ1)
  L-tryptophan + O2 = N-formyl-L-kynurenine [RHEA:24536]

Pathway: L-tryptophan degradation via kynurenine pathway (amino-acid degradation) in Sphingomonas trueperi.
